# Bacterial secretion system - Buchnera aphidicola F009 (Myzus persicae)
KEGG pathway bapf03070
Organism: Buchnera aphidicola F009 (Myzus persicae) (Prokaryotes > Bacteria > Enterobacteria > Buchnera)
Projected from a reference pathway through KEGG orthologs, so not all of it need apply to this organism.
Class: Environmental Information Processing > Membrane transport

Gram-negative bacteria secrete a wide range of proteins whose functions include biogenesis of organelles, such as pilli and flagella, nutrient acquisition, virulence, and efflux of drugs and other toxins. Six distinct secretion systems have been shown to mediate protein export through the inner and outer membranes of Gram-negative bacteria. These pathways are highly conserved throughout the Gram-negative bacterial species. In Gram-positive bacteria, secreted proteins are commonly translocated across the single membrane by the Sec pathway or the two-arginine (Tat) pathway.

## Genes
seca (BUMPF009_CDS00393): Seca [K03070; EC 7.4.2.8]
secb (BUMPF009_CDS00537): preprotein translocase subunit SecB [K03071]
sece (BUMPF009_CDS00546): preprotein translocase subunit SecE [K03073]
secg (BUMPF009_CDS00217): preprotein translocase subunit SecG [K03075]
secy (BUMPF009_CDS00099): preprotein translocase subunit SecY [K03076]
ffh (BUMPF009_CDS00204): Ffh [K03106; EC 3.6.5.4]
ftsy (BUMPF009_CDS00562): fused signal recognition particle receptor [K03110]
yajc (BUMPF009_CDS00462): preprotein translocase subunit YajC [K03210]
yidc (BUMPF009_CDS00571): YidC/Oxa1 family membrane protein insertase [K03217]
